UMP biosynthesis via salvage pathway in Legionella pneumophila subsp. pneumophila str. Philadelphia 1

Class: Pyrimidine metabolism. Proteins placed by automatic annotation (unreviewed entries).

Sub-pathway: UMP from uridine
Step 1 of 1: uridine/cytidine kinase (EC 2.7.1.48). Genes: udk (lpg1853, Q5ZUE5)
  cytidine + ATP = CMP + ADP + H(+) [RHEA:24674]
  uridine + ATP = UMP + ADP + H(+) [RHEA:16825]
